Organism: Hordeum vulgare subsp. vulgare
Source: BarleyCyc enzyme list, placed on PMN pathways by enzyme name (computationally predicted pathway/genome database)

Reaction steps:
1. S-adenosyl-L-methionine + an L-histidine-[translation elongation factor 2] => a 2-[(3S)-3-amino-3-carboxypropyl]-L-histidine-[translation elongation factor 2] + S-methyl-5'-thioadenosine + H+ (EC 2.5.1.108)
   enzyme: 2-(3-amino-3-carboxypropyl)histidine synthase, encoded by HORVU.MOREX.r3.7HG0739280, HORVU.MOREX.r3.4HG0343180, HORVU.MOREX.r3.6HG0628940
2. 4 S-adenosyl-L-methionine + a 2-[(3S)-3-amino-3-carboxypropyl]-L-histidine-[translation elongation factor 2] => a diphthine methyl ester-[translation elongation factor 2] + 4 S-adenosyl-L-homocysteine + 3 H+ (EC 2.1.1.314)
   enzyme: diphthine synthase, encoded by HORVU.MOREX.r3.5HG0468500
3. a diphthine methyl ester-[translation elongation factor 2] + H2O => a diphthine-[translation elongation factor 2] + methanol + H+ (EC 3.1.1.97)
   enzyme: methylated diphthine methylhydrolase, encoded by HORVU.MOREX.r3.2HG0180380
4. a diphthine-[translation elongation factor 2] + ammonium + ATP => H+ + a diphthamide-[translation elongation factor 2] + AMP + diphosphate (EC 6.3.1.14)
   no enzyme is linked to this step in the database

Genes (5): HORVU.MOREX.r3.7HG0739280, HORVU.MOREX.r3.4HG0343180, HORVU.MOREX.r3.6HG0628940, HORVU.MOREX.r3.5HG0468500, HORVU.MOREX.r3.2HG0180380

Pathway name: diphthamide biosynthesis II (eukaryotes)

Identifier: PWY-7546
Pathway class: Diphthamide Biosynthesis
Evidence in the reference record: computational
